Agmatine biosynthesis in Segatella hominis

Class: Amine and polyamine biosynthesis. Proteins placed by automatic annotation (unreviewed entries).

Sub-pathway: agmatine from L-arginine
Step 1 of 1: arginine decarboxylase (EC 4.1.1.19). Genes: speA (EXN75_05170, A0A4Y8VR92)
  L-arginine + H(+) = agmatine + CO2 [RHEA:17641]
